Galactose metabolism in Corynebacterium frankenforstense DSM 45800

Class: Carbohydrate metabolism. Proteins placed by automatic annotation (unreviewed entries).

Member: UDP-glucose 4-epimerase (EC 5.1.3.2). Genes: CFRA_04885 (A0A1L7CS85)
  UDP-alpha-D-glucose = UDP-alpha-D-galactose [RHEA:22168]
